# Cellular respiration > oxidative phosphorylation > cytochrome c > CCM cytochrome c maturation system (system I)

Organism: Ananas comosus
Source: MapMan bin assignment (PLAZA 5.0)

Cellular respiration > oxidative phosphorylation > cytochrome c > CCM cytochrome c maturation system (system I) > CcmABC complex (3):
Aco020765, LOC109725086, Aco020215

Cellular respiration > oxidative phosphorylation > cytochrome c > CCM cytochrome c maturation system (system I) > heme chaperone (CcmE) (1):
Aco011774

Cellular respiration > oxidative phosphorylation > cytochrome c > CCM cytochrome c maturation system (system I) > apocytochrome-heme assembly complex (4):
- Aco022907
- Aco024171
- Aco025654
- LOC109710002 (cytochrome c-type biogenesis CcmH-like mitochondrial protein)

Identifier: 2.4.4.2
Parent bin: Cellular respiration > oxidative phosphorylation > cytochrome c
Child terms with annotated genes: Cellular respiration > oxidative phosphorylation > cytochrome c > CCM cytochrome c maturation system (system I) > CcmABC complex (3); Cellular respiration > oxidative phosphorylation > cytochrome c > CCM cytochrome c maturation system (system I) > heme chaperone (CcmE) (1); Cellular respiration > oxidative phosphorylation > cytochrome c > CCM cytochrome c maturation system (system I) > apocytochrome-heme assembly complex (4)
